MapMan bin: Vesicle trafficking > ER export trafficking > protein cargo receptor activities > membrane protein cargo receptor (CNIH)
Species: Trifolium pratense
Database: MapMan bin assignment (PLAZA 5.0)
Identifier: 22.1.2.2
Parent bin: Vesicle trafficking > ER export trafficking > protein cargo receptor activities

Genes assigned to this bin (6):
TPR.G25629, TPR.G28854, TPR.G37674, TPR.G19591, TPR.G4708, TPR.G57
